Nucleotide excision repair - Dolosigranulum savutiense
KEGG pathway dst03420
Organism: Dolosigranulum savutiense (Prokaryotes > Bacteria > Bacilli > Dolosigranulum)
Derived from the reference map by orthology, which does not show that the pathway is active here.
Only part of this genome's gene assignments is listed here.
Class: Genetic Information Processing > Replication and repair

[Genes]
ligA (VUQ06_08160): DNA ligase (NAD+) [K01972; EC 6.5.1.2]
polA (VUQ06_00610): DNA polymerase I [K02335; EC 2.7.7.7]
pcrA (VUQ06_08155): ATP-dependent DNA helicase UvrD/PcrA/SRS2 [K03657; EC 5.6.2.4]
uvrA (VUQ06_00915): excinuclease ABC subunit A [K03701]
uvrB (VUQ06_01420): excinuclease ABC subunit B [K03702]
uvrC (VUQ06_06055): excinuclease ABC subunit C [K03703]
mfd (VUQ06_01705): transcription-repair coupling factor (superfamily II helicase) [K03723; EC 5.6.2.4]
